A KEGG organism pathway
Organism: Nitrosomonas stercoris (Prokaryotes > Bacteria > Betaproteobacteria > Nitrosomonas)
The steps and any description are KEGG's general ones. This genome's genes are matched to them by orthology.

Genes:
- Nstercoris_01079: hypothetical protein [K03767; EC 5.2.1.8]

This pathway is Viral life cycle - HIV-1 - Nitrosomonas stercoris.
KEGG pathway nst03250
Class: Genetic Information Processing > Information processing in viruses
